A KEGG organism pathway
Organism: Bradyrhizobium betae (Prokaryotes > Bacteria > Alphaproteobacteria > Bradyrhizobium)
The steps and any description are KEGG's general ones. This genome's genes are matched to them by orthology.

Reactions:
Methylphosphonate => alpha-D-Ribose 1-methylphosphonate 5-triphosphate. ATP + Methylphosphonate <=> alpha-D-Ribose 1-methylphosphonate 5-triphosphate + Adenine (R10185, EC 2.7.8.37). Catalysed by alpha-D-ribose 1-methylphosphonate 5-triphosphate synthase subunit PhnL: phnL (F8237_12180); alpha-D-ribose 1-methylphosphonate 5-triphosphate synthase subunit PhnI: F8237_12195; alpha-D-ribose 1-methylphosphonate 5-triphosphate synthase subunit PhnH: phnH (F8237_12200); alpha-D-ribose 1-methylphosphonate 5-triphosphate synthase subunit PhnG: phnG (F8237_12205).
alpha-D-Ribose 1-methylphosphonate 5-triphosphate => alpha-D-Ribose 1-methylphosphonate 5-phosphate. alpha-D-Ribose 1-methylphosphonate 5-triphosphate + H2O <=> alpha-D-Ribose 1-methylphosphonate 5-phosphate + Diphosphate (R10186, EC 3.6.1.63). Catalysed by alpha-D-ribose 1-methylphosphonate 5-triphosphate diphosphatase: F8237_12175, F8237_12240.
alpha-D-Ribose 1-methylphosphonate 5-phosphate => Methane + alpha-D-Ribose 1,2-cyclic phosphate 5-phosphate. alpha-D-Ribose 1-methylphosphonate 5-phosphate + S-Adenosyl-L-methionine + Reduced acceptor <=> alpha-D-Ribose 1,2-cyclic phosphate 5-phosphate + Methane + L-Methionine + 5'-Deoxyadenosine + Acceptor (R10204, EC 4.7.1.1). Catalysed by alpha-D-ribose 1-methylphosphonate 5-phosphate C-P lyase: F8237_12190.
alpha-D-Ribose 1,2-cyclic phosphate 5-phosphate => D-Ribose 1,5-bisphosphate. alpha-D-Ribose 1,2-cyclic phosphate 5-phosphate + H2O <=> D-Ribose 1,5-bisphosphate (R10205, EC 3.1.4.55). Catalysed by phosphoribosyl 1,2-cyclic phosphate phosphodiesterase: F8237_32935.

The pathway described above: Phosphonate and phosphinate metabolism - Bradyrhizobium betae
KEGG pathway bbet00440
Class: Metabolism > Metabolism of other amino acids
